Phosphatidylethanolamine biosynthesis in Paraburkholderia sprentiae WSM5005

Class: Phospholipid metabolism. Proteins placed by automatic annotation (unreviewed entries).

Sub-pathway: phosphatidylethanolamine from CDP-diacylglycerol
Step 2 of 2: phosphatidylserine decarboxylase (EC 4.1.1.65). Genes: psd (BJG93_07935, A0A1I9YG88)
  a 1,2-diacyl-sn-glycero-3-phospho-L-serine + H(+) = a 1,2-diacyl-sn-glycero-3-phosphoethanolamine + CO2 [RHEA:20828]
